Organism: Capsicum annuum
Source: MapMan bin assignment (PLAZA 5.0)

Genes assigned to this bin (53):
CAN.G529.68, CAN.G871.9, CAN.G580.7, CAN.G373.3, CAN.G256.15, CAN.G1056.20, CAN.G529.72, CAN.G529.69, CAN.G1056.14, CAN.G1056.12, CAN.G1056.17, CAN.G1056.9, CAN.G631.52, CAN.G309.47, CAN.G1056.13, CAN.G1492.5, CAN.G1975.1, CAN.G1056.16, CAN.G529.64, CAN.G529.71, CAN.G1036.2, CAN.G503.16, CAN.G358.15, CAN.G1056.18, CAN.G1056.11,
CAN.G1808.8, CAN.G1492.4, CAN.G1842.3, CAN.G771.47, CAN.G276.4, CAN.G124.17, CAN.G1763.1, CAN.G529.67, CAN.G103.13, CAN.G1209.32, CAN.G236.4, CAN.G1351.4, CAN.G1056.19, CAN.G9.18, CAN.G871.8, CAN.G1056.10, CAN.G529.65, CAN.G529.66, CAN.G276.5, CAN.G580.9, CAN.G529.70, CAN.G1351.5, CAN.G1056.15, CAN.G206.8, CAN.G1166.10,
CAN.G373.4, CAN.G2062.1, CAN.G473.129

MapMan bin: Protein modification > S-glutathionylation > glutaredoxin
Identifier: 18.8.1
Parent bin: Protein modification > S-glutathionylation
